1-deoxy-D-xylulose 5-phosphate biosynthesis in Vibrio galatheae

Class: Metabolic intermediate biosynthesis. Proteins placed by automatic annotation (unreviewed entries).

Sub-pathway: 1-deoxy-D-xylulose 5-phosphate from D-glyceraldehyde 3-phosphate and pyruvate
Step 1 of 1: 1-deoxy-D-xylulose-5-phosphate synthase (EC 2.2.1.7). Genes: dxs (TW81_06815, A0A0F4NLJ2)
  D-glyceraldehyde 3-phosphate + pyruvate + H(+) = 1-deoxy-D-xylulose 5-phosphate + CO2 [RHEA:12605]
